Organism: Filibacter tadaridae. Proteins placed by automatic annotation (unreviewed entries).

Sub-pathway: AMP from ADP
Step 1 of 1: adenylate kinase (EC 2.7.4.3). Genes: adk (FILTAD_00057, A0A3P5WE60)
  AMP + ATP = 2 ADP [RHEA:12973]

Sub-pathway: AMP from adenine
Step 1 of 1: adenine phosphoribosyltransferase (EC 2.4.2.7). Genes: apt (FILTAD_02790, A0A3P5XCL5)
  AMP + diphosphate = 5-phospho-alpha-D-ribose 1-diphosphate + adenine [RHEA:16609]

Pathway: AMP biosynthesis via salvage pathway (purine metabolism) in Filibacter tadaridae.
